One subsystem of EMBL GEMs Sphingomonas jaspsi DSM 18422, a genome-scale metabolic model of Sphingomonas jaspsi DSM 18422: 3 reactions and 2 genes.
The model file names no subsystems; reactions are grouped by the subsystem or pathway that their identifiers have in BiGG, VMH, KEGG or MetaCyc, so a group may be only a fragment of its pathway.

1. 2-oxoglutarate synthase (rev), EC 1.2.7.3
   2-Oxoglutarate + CoA + H+ + Oxidized ferredoxin → CO2 + Succinyl-CoA + Reduced ferredoxin  (cytosol)

2. Pyruvate dehydrogenase (dihydrolipoamide dehydrogenase) reversible, EC 1.8.1.4
   NAD+ + Dihydrolipoamide → H+ + NADH + Lipoamide  (cytosol)
   Genes: WP_037499730.1

3. Oxoglutarate dehydrogenase (lipoamide), EC 1.2.4.2
   2-Oxoglutarate + H+ + Lipoamide ⇌ CO2 + S Succinyldihydrolipoamide  (cytosol)
   Genes: WP_051504518.1

Subsystem: TCA cycle